Organism: Sus scrofa
Source: Rat Genome Database Pathway Ontology annotations
Evidence codes: ISO sequence orthology

Genes annotated directly (2):
- ITGA2B (integrin subunit alpha 2b): ISO from SMPDB
- ITGB3 (integrin subunit beta 3): ISO from SMPDB

Pathway: tirofiban pharmacodynamics pathway
The pathway of tirofiban-interaction and of the biochemical or physiological responses to drug. Tirofiban is a reversible inhibitor of glycoprotein IIb/IIIa. Genetic variations can cause differences in the response of the organism to the drug.
Identifier: PW:0001744
Parent terms: is a tirofiban drug pathway
